Organism: Synechococcus elongatus PCC 7942
Source: SynelCyc 26.5
This pathway was predicted computationally in this organism.

Steps:
1. phosphoenolpyruvate + D-erythrose 4-phosphate + H2O => 3-deoxy-D-arabino-heptulosonate-7-phosphate + phosphate (EC 2.5.1.54)
   enzyme: phospho-2-dehydro-3-deoxyheptonate aldolase, encoded by aroF (SYNPCC7942_2501)
2. 3-deoxy-D-arabino-heptulosonate-7-phosphate => 3-dehydroquinate + phosphate (EC 4.2.3.4)
   enzyme: 3-dehydroquinate synthase, encoded by aroB (SYNPCC7942_0525); located in cytosol
3. 3-dehydroquinate => H2O + 3-dehydroshikimate (EC 4.2.1.10)
   enzyme: 3-dehydroquinate dehydratase, type II, encoded by aroD (SYNPCC7942_0915)
4. 3-dehydroshikimate + NAD(P)H + H+ => shikimate + NAD(P)+ (EC 1.1.1.282)
   enzyme: shikimate 5-dehydrogenase, encoded by aroE (SYNPCC7942_2467)
5. H+ + 3-dehydroshikimate + NADPH => NADP+ + shikimate (EC 1.1.1.25)
   enzyme: shikimate 5-dehydrogenase, encoded by aroE (SYNPCC7942_2467)
   follows step 3
6. shikimate + ATP => H+ + shikimate 3-phosphate + ADP (EC 2.7.1.71)
   enzyme: Shikimate kinase, encoded by aroK (SYNPCC7942_0894); located in cytosol
   follows step 4
7. shikimate 3-phosphate + phosphoenolpyruvate => 5-enolpyruvyl-shikimate 3-phosphate + phosphate (EC 2.5.1.19)
   enzyme: 3-phosphoshikimate 1-carboxyvinyltransferase, encoded by aroA (SYNPCC7942_0232); located in cytosol
8. 5-enolpyruvyl-shikimate 3-phosphate => phosphate + chorismate (EC 4.2.3.5)
   enzyme: chorismate synthase, encoded by aroC (SYNPCC7942_0212)
9. chorismate + L-glutamine => H+ + anthranilate + L-glutamate + pyruvate (EC 4.1.3.27)
   enzyme: glutamine amidotransferase, encoded by trpG (SYNPCC7942_0400) + trpE (SYNPCC7942_1003)
10. anthranilate + 5-phospho-α-D-ribose 1-diphosphate => N-(5-phosphoribosyl)-anthranilate + diphosphate (EC 2.4.2.18)
   enzyme: anthranilate phosphoribosyltransferase, encoded by trpD (SYNPCC7942_2123)
11. N-(5-phosphoribosyl)-anthranilate => 1-(o-carboxyphenylamino)-1'-deoxyribulose 5'-phosphate (EC 5.3.1.24)
   enzyme: Phosphoribosylanthranilate isomerase, encoded by trpF (SYNPCC7942_0408)
12. H+ + 1-(o-carboxyphenylamino)-1'-deoxyribulose 5'-phosphate => (1S,2R)-1-C-(indol-3-yl)glycerol 3-phosphate + CO2 + H2O (EC 4.1.1.48)
   enzyme: Indole-3-glycerol-phosphate synthase, encoded by trpC (SYNPCC7942_1197)
13. (1S,2R)-1-C-(indol-3-yl)glycerol 3-phosphate => indole + D-glyceraldehyde 3-phosphate (EC 4.1.2.8)
   enzyme: tryptophan synthase, encoded by trpB (SYNPCC7942_2143) + trpA (SYNPCC7942_0411); evidence: computational
14. indole + L-serine => L-tryptophan + H2O (EC 4.2.1.122)
   enzyme: tryptophan synthase, encoded by trpB (SYNPCC7942_2143) + trpA (SYNPCC7942_0411)

Genes (14): aroF, aroB, aroD, aroE, aroK, aroA, aroC, trpG, trpE, trpD, trpF, trpC, trpB, trpA

This is the pathway superpathway of L-tryptophan biosynthesis

Identifier: PWY-6629
Pathway class: L-tryptophan Biosynthesis
Sub-pathways: L-tryptophan biosynthesis; chorismate biosynthesis I
Linked pathways: L-glutamine -> L-glutamine biosynthesis I; phosphoenolpyruvate -> glycolysis I (from glucose 6-phosphate); L-serine -> L-serine biosynthesis; D-erythrose 4-phosphate -> pentose phosphate pathway (non-oxidative branch)
Evidence: computational
